A KEGG organism pathway
Organism: Enterococcus silesiacus (Prokaryotes > Bacteria > Bacilli > Enterococcus)
Genes are placed on KEGG's reference pathway by orthology. The organism may not use every step.

Reaction sequence 1:
1) L-Aspartate => 4-Phospho-L-aspartate. ATP + L-Aspartate <=> ADP + 4-Phospho-L-aspartate (R00480, EC 2.7.2.4). Catalysed by aspartate kinase: ATZ33_10020.
2) 4-Phospho-L-aspartate => L-Aspartate 4-semialdehyde. L-Aspartate 4-semialdehyde + Orthophosphate + NADP+ <=> 4-Phospho-L-aspartate + NADPH + H+ (R02291, EC 1.2.1.11). Catalysed by aspartate-semialdehyde dehydrogenase: ATZ33_02495.
3) L-Aspartate 4-semialdehyde => (2S,4S)-4-Hydroxy-2,3,4,5-tetrahydrodipicolinate. L-Aspartate 4-semialdehyde + Pyruvate <=> (2S,4S)-4-Hydroxy-2,3,4,5-tetrahydrodipicolinate + H2O (R10147, EC 4.3.3.7). Catalysed by 4-hydroxy-tetrahydrodipicolinate synthase: ATZ33_02500, ATZ33_04870, ATZ33_17735.
4) (2S,4S)-4-Hydroxy-2,3,4,5-tetrahydrodipicolinate => 2,3,4,5-Tetrahydrodipicolinate. 2,3,4,5-Tetrahydrodipicolinate + NAD+ + H2O <=> (2S,4S)-4-Hydroxy-2,3,4,5-tetrahydrodipicolinate + NADH + H+ (R04198, EC 1.17.1.8). Catalysed by 4-hydroxy-tetrahydrodipicolinate reductase: ATZ33_04275. Alternatively: 2,3,4,5-Tetrahydrodipicolinate + NADP+ + H2O <=> (2S,4S)-4-Hydroxy-2,3,4,5-tetrahydrodipicolinate + NADPH + H+ (R04199, EC 1.17.1.8). Catalysed by 4-hydroxy-tetrahydrodipicolinate reductase: ATZ33_04275.
5) 2,3,4,5-Tetrahydrodipicolinate => N-Acetyl-L-2-amino-6-oxopimelate. 2,3,4,5-Tetrahydrodipicolinate + Acetyl-CoA + H2O <=> N-Acetyl-L-2-amino-6-oxopimelate + CoA (R04364, EC 2.3.1.89). Catalysed by tetrahydrodipicolinate N-acetyltransferase: ATZ33_04960.
6) N-Acetyl-L-2-amino-6-oxopimelate => N6-Acetyl-LL-2,6-diaminoheptanedioate. N6-Acetyl-LL-2,6-diaminoheptanedioate + 2-Oxoglutarate <=> N-Acetyl-L-2-amino-6-oxopimelate + L-Glutamate (R04467, EC 2.6.1.-). Catalysed by aminotransferase: ATZ33_04035.
7) N6-Acetyl-LL-2,6-diaminoheptanedioate <=> LL-2,6-Diaminoheptanedioate. N6-Acetyl-LL-2,6-diaminoheptanedioate + H2O <=> Acetate + LL-2,6-Diaminoheptanedioate (R02733, EC 3.5.1.47). Catalysed by N-acetyldiaminopimelate deacetylase: ATZ33_04930.
8) LL-2,6-Diaminoheptanedioate <=> meso-2,6-Diaminoheptanedioate (R02735, EC 5.1.1.7). Catalysed by diaminopimelate epimerase: ATZ33_09760.
9) meso-2,6-Diaminoheptanedioate => L-Lysine. meso-2,6-Diaminoheptanedioate <=> L-Lysine + CO2 (R00451, EC 4.1.1.20). Catalysed by diaminopimelate decarboxylase: ATZ33_03390.

Reaction sequence 2 (genes listed for only part of it):
1) L-Aspartate => 4-Phospho-L-aspartate. Reaction R00480 (ATZ33_10020), as in step 1 of reaction sequence 1.
2) 4-Phospho-L-aspartate => L-Aspartate 4-semialdehyde. Reaction R02291 (ATZ33_02495), as in step 2 of reaction sequence 1.
3) L-Aspartate 4-semialdehyde => (2S,4S)-4-Hydroxy-2,3,4,5-tetrahydrodipicolinate. Reaction R10147 (ATZ33_02500, ATZ33_04870, ATZ33_17735), as in step 3 of reaction sequence 1.
4) (2S,4S)-4-Hydroxy-2,3,4,5-tetrahydrodipicolinate => 2,3,4,5-Tetrahydrodipicolinate. Reaction R04198 (ATZ33_04275), as in step 4 of reaction sequence 1. Alternatively: Reaction R04199 (ATZ33_04275), as in step 4 of reaction sequence 1.
5) 2,3,4,5-Tetrahydrodipicolinate => N-Succinyl-2-L-amino-6-oxoheptanedioate. Reaction R04365. No gene is listed for this step.
6) N-Succinyl-2-L-amino-6-oxoheptanedioate <=> N-Succinyl-LL-2,6-diaminoheptanedioate. N-Succinyl-LL-2,6-diaminoheptanedioate + 2-Oxoglutarate <=> N-Succinyl-2-L-amino-6-oxoheptanedioate + L-Glutamate (R04475, EC 2.6.1.17). Catalysed by acetylornithine/N-succinyldiaminopimelate aminotransferase: argD (ATZ33_02665).
7) N-Succinyl-LL-2,6-diaminoheptanedioate => LL-2,6-Diaminoheptanedioate. N-Succinyl-LL-2,6-diaminoheptanedioate + H2O <=> Succinate + LL-2,6-Diaminoheptanedioate (R02734, EC 3.5.1.18). Catalysed by succinyl-diaminopimelate desuccinylase: ATZ33_10695, ATZ33_13060.
8) LL-2,6-Diaminoheptanedioate <=> meso-2,6-Diaminoheptanedioate. Reaction R02735 (ATZ33_09760), as in step 8 of reaction sequence 1.
9) meso-2,6-Diaminoheptanedioate => L-Lysine. Reaction R00451 (ATZ33_03390), as in step 9 of reaction sequence 1.

Further reactions:
- L-2-Amino-6-oxoheptanedioate <=> meso-2,6-Diaminoheptanedioate. meso-2,6-Diaminoheptanedioate + NADP+ + H2O <=> L-2-Amino-6-oxoheptanedioate + Ammonia + NADPH + H+ (R02755, EC 1.4.1.16). Catalysed by diaminopimelate dehydrogenase: ATZ33_06345.
- UDP-N-acetylmuramoyl-L-alanyl-gamma-D-glutamyl-meso-2,6-diaminopimelate => UDP-N-acetylmuramoyl-L-alanyl-D-glutamyl-6-carboxy-L-lysyl-D-alanyl-D-alanine. ATP + UDP-N-acetylmuramoyl-L-alanyl-gamma-D-glutamyl-meso-2,6-diaminopimelate + D-Alanyl-D-alanine <=> ADP + Orthophosphate + UDP-N-acetylmuramoyl-L-alanyl-D-glutamyl-6-carboxy-L-lysyl-D-alanyl-D-alanine (R04617, EC 6.3.2.10). Catalysed by UDP-N-acetylmuramoyl-tripeptide--D-alanyl-D-alanine ligase: ATZ33_16420.
- L-Homoserine <=> L-Aspartate 4-semialdehyde. L-Homoserine + NAD+ <=> L-Aspartate 4-semialdehyde + NADH + H+ (R01773, EC 1.1.1.3). Catalysed by homoserine dehydrogenase: ATZ33_05425.
- L-Homoserine <=> L-Aspartate 4-semialdehyde. L-Homoserine + NADP+ <=> L-Aspartate 4-semialdehyde + NADPH + H+ (R01775, EC 1.1.1.3). Catalysed by homoserine dehydrogenase: ATZ33_05425.

Name of this pathway: Lysine biosynthesis - Enterococcus silesiacus
KEGG pathway ess00300
Class: Metabolism > Amino acid metabolism

Modules complete in this genome:
- Lysine biosynthesis, DAP dehydrogenase pathway, aspartate => lysine (M00526)
- Lysine biosynthesis, acetyl-DAP pathway, aspartate => lysine (M00525)
